Purine and Pyrimidine Biosynthesis in Cnuibacter physcomitrellae XA T
Subsystem of EMBL GEMs Cnuibacter physcomitrellae XA T, a genome-scale metabolic model of Cnuibacter physcomitrellae XA T. It holds 21 reactions and 23 genes.
The model file names no subsystems; reactions are grouped by the subsystem or pathway that their identifiers have in BiGG, VMH, KEGG or MetaCyc, so a group may be only a fragment of its pathway.

1. Adenylosuccinate synthase, EC 6.3.4.4
   L-Aspartate + GTP + IMP → N6-(1,2-Dicarboxyethyl)-AMP + GDP + 2 H+ + Phosphate  (cytosol)
   Genes: WP_085020753.1

2. Adenylsuccinate lyase, EC 4.3.2.2
   N6-(1,2-Dicarboxyethyl)-AMP ⇌ AMP + Fumarate  (cytosol)
   Genes: WP_085021199.1

3. Adenylosuccinate lyase, EC 4.3.2.2
   (S)-2-[5-Amino-1-(5-phospho-D-ribosyl)imidazole-4-carboxamido]succinate ⇌ 5-Amino-1-(5-Phospho-D-ribosyl)imidazole-4-carboxamide + Fumarate  (cytosol)
   Genes: WP_085021199.1

4. Phosphoribosylaminoimidazolecarboxamide formyltransferase, EC 2.1.2.3
   10-Formyltetrahydrofolate + 5-Amino-1-(5-Phospho-D-ribosyl)imidazole-4-carboxamide ⇌ 5-Formamido-1-(5-phospho-D-ribosyl)imidazole-4-carboxamide + 5,6,7,8-Tetrahydrofolate  (cytosol)
   Genes: WP_085018807.1

5. IMP cyclohydrolase, EC 3.5.4.10
   H2O + IMP ⇌ 5-Formamido-1-(5-phospho-D-ribosyl)imidazole-4-carboxamide  (cytosol)
   Genes: WP_085018807.1

6. Phosphoribosylglycinamide formyltransferase, EC 2.1.2.2
   10-Formyltetrahydrofolate + N1-(5-Phospho-D-ribosyl)glycinamide ⇌ N2-Formyl-N1-(5-phospho-D-ribosyl)glycinamide + H+ + 5,6,7,8-Tetrahydrofolate  (cytosol)
   Genes: WP_085021349.1

7. Phosphoribosylformylglycinamidine synthase, EC 6.3.5.3
   ATP + N2-Formyl-N1-(5-phospho-D-ribosyl)glycinamide + L-Glutamine + H2O → ADP + 2-(Formamido)-N1-(5-phospho-D-ribosyl)acetamidine + L-Glutamate + H+ + Phosphate  (cytosol)
   Genes: WP_085020535.1 and WP_085020736.1

8. Phosphoribosylaminoimidazole synthase, EC 6.3.3.1
   ATP + 2-(Formamido)-N1-(5-phospho-D-ribosyl)acetamidine → ADP + 5-amino-1-(5-phospho-D-ribosyl)imidazole + 2 H+ + Phosphate  (cytosol)
   Genes: WP_085020479.1

9. Aspartate carbamoyltransferase, EC 2.1.3.2
   L-Aspartate + Carbamoyl phosphate → N-Carbamoyl-L-aspartate + H+ + Phosphate  (cytosol)
   Genes: WP_085019543.1

10. Dihydroorotase, EC 3.5.2.3
   (S)-Dihydroorotate + H2O ⇌ N-Carbamoyl-L-aspartate + H+  (cytosol)
   Genes: WP_085019542.1

11. CTP synthase (glutamine), EC 6.3.4.2
   ATP + L-Glutamine + H2O + UTP → ADP + CTP + L-Glutamate + 2 H+ + Phosphate  (cytosol)
   Genes: WP_085019122.1

12. Dihydoorotic acid dehydrogenase (quinone8)
   (S)-Dihydroorotate + Ubiquinone-8 → Orotate + Ubiquinol-8  (cytosol)
   Genes: WP_085019295.1

13. Orotate phosphoribosyltransferase, EC 2.4.2.10
   Orotidine 5'-phosphate + Diphosphate ⇌ Orotate + 5-Phospho-alpha-D-ribose 1-diphosphate  (cytosol)
   Genes: WP_085020786.1

14. Glutamine phosphoribosyldiphosphate amidotransferase, EC 2.4.2.14
   L-Glutamine + H2O + 5-Phospho-alpha-D-ribose 1-diphosphate → L-Glutamate + Diphosphate + 5-Phospho-beta-D-ribosylamine  (cytosol)
   Genes: WP_085019103.1 or WP_085020485.1

15. Phosphoribosylglycinamide synthase, EC 6.3.4.13
   ATP + Glycine + 5-Phospho-beta-D-ribosylamine ⇌ ADP + N1-(5-Phospho-D-ribosyl)glycinamide + H+ + Phosphate  (cytosol)
   Genes: WP_085020452.1

16. Dihydroorotic acid (menaquinone-8)
   (S)-Dihydroorotate + Menaquinone 8 → Menaquinol 8 + Orotate  (cytosol)
   Genes: WP_085019295.1

17. IMP dehydrogenase, EC 1.1.1.205
   H2O + IMP + Nicotinamide adenine dinucleotide → H+ + Nicotinamide adenine dinucleotide - reduced + Xanthosine 5'-phosphate  (cytosol)
   Genes: WP_085018791.1 or WP_085021485.1 or (WP_085018789.1 and WP_085018791.1 and WP_085019761.1)

18. GMP synthase, EC 6.3.5.2
   ATP + Ammonium + Xanthosine 5'-phosphate → AMP + GMP + 2 H+ + Diphosphate  (cytosol)
   Genes: WP_085018431.1

19. GMP synthase, EC 6.3.5.2
   ATP + L-Glutamine + H2O + Xanthosine 5'-phosphate → AMP + L-Glutamate + GMP + 2 H+ + Diphosphate  (cytosol)
   Genes: WP_085018431.1 or WP_085021348.1

20. Orotidine-5'-phosphate decarboxylase, EC 4.1.1.23
   H+ + Orotidine 5'-phosphate → CO2 + UMP  (cytosol)
   Genes: WP_085019539.1

21. Phosphoribosylaminoimidazolesuccinocarboxamide synthase, EC 6.3.2.6
   5-amino-1-(5-phospho-D-ribosyl)imidazole-4-carboxylate + L-Aspartate + ATP → (S)-2-[5-Amino-1-(5-phospho-D-ribosyl)imidazole-4-carboxamido]succinate + ADP + H+ + Phosphate  (cytosol)
   Genes: WP_085020453.1

Genes: WP_085021199.1, WP_085020753.1, WP_085018807.1, WP_085019543.1, WP_085019122.1, WP_085019295.1, WP_085019542.1, WP_085021349.1, WP_085019103.1, WP_085020485.1, WP_085018431.1, WP_085021348.1, WP_085018791.1, WP_085021485.1, WP_085018789.1, WP_085019761.1, WP_085019539.1, WP_085020786.1, WP_085020452.1, WP_085020479.1, WP_085020453.1, WP_085020535.1, WP_085020736.1